MapMan bin: Protein modification > glycosylation > N-linked glycosylation
Species: Malus domestica
Database: MapMan bin assignment (PLAZA 5.0)
Identifier: 18.1.1
Parent bin: Protein modification > glycosylation
Child terms with annotated genes: Protein modification > glycosylation > N-linked glycosylation > dolichol-phosphate biosynthesis (9); Protein modification > glycosylation > N-linked glycosylation > DPMS dolichol-phosphate-mannose synthase complex (5); Protein modification > glycosylation > N-linked glycosylation > dolichol-phosphate-glucose synthase (ALG5) (2); Protein modification > glycosylation > N-linked glycosylation > dolichol-phosphate-linked oligosaccharide precursor assembly (24); Protein modification > glycosylation > N-linked glycosylation > oligosaccharyl transferase (OST) complex (21); Protein modification > glycosylation > N-linked glycosylation > complex N-glycan maturation (25); Protein modification > glycosylation > N-linked glycosylation > paucimannosidic N-glycan formation (2)

Protein modification > glycosylation > N-linked glycosylation > dolichol-phosphate biosynthesis (9):
MD00G1033800, MD00G1033900, MD03G1071400, MD03G1071500, MD03G1126100, MD05G1054700, MD10G1062200, MD10G1078800, MD11G1145200

Protein modification > glycosylation > N-linked glycosylation > DPMS dolichol-phosphate-mannose synthase complex (5):
- MD16G1280900
- MD05G1171700
- MD06G1025500
- MD10G1159900
- MD06G1125000

Protein modification > glycosylation > N-linked glycosylation > dolichol-phosphate-glucose synthase (ALG5) (2):
- MD01G1133900
- MD07G1198100

Protein modification > glycosylation > N-linked glycosylation > dolichol-phosphate-linked oligosaccharide precursor assembly (24):
- MD04G1208300
- MD03G1241900
- MD05G1209100
- MD05G1092100
- MD04G1127500
- MD00G1077900
- MD11G1304600
- MD14G1080600
- MD11G1261800
- MD01G1154800
- MD15G1418600
- MD07G1098100
- MD11G1264500
- MD07G1223900
- MD02G1223000
- MD12G1140900
- MD03G1285200
- MD10G1195500
- MD12G1086200
- MD05G1289800
- MD10G1265600
- MD11G1042200
- MD03G1285100
- MD10G1065300

Protein modification > glycosylation > N-linked glycosylation > oligosaccharyl transferase (OST) complex (21):
MD15G1194000 MD07G1195400 MD06G1005600 MD01G1125600 MD02G1269300 MD05G1070400 MD14G1245500 MD07G1173400 MD10G1181500 MD02G1060500 MD01G1107800 MD06G1239500 MD00G1180300 MD04G1125200 MD02G1269200 MD15G1269000 MD05G1194900 MD10G1315200 MD05G1007700 MD10G1081300 MD10G1005100

Protein modification > glycosylation > N-linked glycosylation > complex N-glycan maturation (25):
- MD13G1071300
- MD13G1240100
- MD11G1001700
- MD10G1141600
- MD03G1001800
- MD15G1411300
- MD10G1094900
- MD05G1081600
- MD05G1138700
- MD17G1116800
- MD16G1072100
- MD11G1206800
- MD17G1146500
- MD03G1190200
- MD11G1206700
- MD09G1126500
- MD09G1160700
- MD16G1117300
- MD13G1116700
- MD10G1093700
- MD16G1117400
- MD09G1040900
- MD08G1220600
- MD17G1042200
- MD15G1135800

Protein modification > glycosylation > N-linked glycosylation > paucimannosidic N-glycan formation (2):
- MD01G1120700
- MD07G1190100
